UDP-N-acetyl-alpha-D-glucosamine biosynthesis in Thermococcus piezophilus

Class: Nucleotide-sugar biosynthesis. Proteins placed by automatic annotation (unreviewed entries).

Sub-pathway: UDP-N-acetyl-alpha-D-glucosamine from N-acetyl-alpha-D-glucosamine 1-phosphate
Step 1 of 1: UDP-N-acetylglucosamine diphosphorylase (EC 2.7.7.23); glucosamine-1-phosphate N-acetyltransferase (EC 2.3.1.157). Genes: A7C91_07810 (A0A172WI38)
  N-acetyl-alpha-D-glucosamine 1-phosphate + UTP + H(+) = UDP-N-acetyl-alpha-D-glucosamine + diphosphate [RHEA:13509]
  alpha-D-glucosamine 1-phosphate + acetyl-CoA = N-acetyl-alpha-D-glucosamine 1-phosphate + CoA + H(+) [RHEA:13725]
